# Ethylbenzene degradation - Nonomuraea gerenzanensis
KEGG pathway ngn00642
Organism: Nonomuraea gerenzanensis (Prokaryotes > Bacteria > Actinomycetota > Nonomuraea)
Projected from a reference pathway through KEGG orthologs, so not all of it need apply to this organism.
Only part of this genome's gene assignments is listed here.
Class: Metabolism > Xenobiotics biodegradation and metabolism

[Reactions]
  Benzoylacetyl-CoA => Acetyl-CoA + Benzoyl-CoA. Benzoylacetyl-CoA + CoA <=> Benzoyl-CoA + Acetyl-CoA (R05506, EC 2.3.1.16). Catalysed by acetyl-CoA acyltransferase: LCN96_41245.
